A KEGG organism pathway
Organism: Magnolia sinica (Eukaryotes > Plants > other Core angiosperms > Magnolia family)
Projected from a reference pathway through KEGG orthologs, so not all of it need apply to this organism.

[Interactions and regulation (reference wiring, genes placed by orthology)]
  131243221 [SEC13] group (131243221 [SEC13], 131247900 [SEC13], 131247927 [SEC13], 131251296 [SEC31], 131227102 [SEC31]) binds 131248966 [SEC23] group (131248966 [SEC23], 131239651 [SEC23], 131232516 [SEC23], 131246802 [SEC23], 131248136 [SEC24], 131226251 [SEC24], 131241130 [SEC24], 131246643 [SEC24]) and 131237660 [SAR1]/131226060 [SAR1]/131230668 [SAR1].
  131239150 [PREB]/131253381 [PREB]/131218509 [PREB] activates 131237660 [SAR1]/131226060 [SAR1]/131230668 [SAR1].
  131218917 [ERO1L]/131223633 [ERO1L] activates 131237321 [PDIA1] group (131237321 [PDIA1], 131240328 [PDIA1], 131256864 [PDIA1], 131242678 [PDIA1], 131245969 [PDIA1], 131219600 [PDIA6], 131225958 [PDIA6]).
  131238808 [BCAP31] group (131238808 [BCAP31], 131239544 [BCAP31], 131240752 [BCAP31], 131245669 [BCAP31], 131246848 [BCAP31]) binds the complex of 131243484 [SSR1]/131239374 [SSR2]/131246665 [SSR2] + 131252678 [SEC61A] group (131252678 [SEC61A], 131243761 [SEC61A], 131217116 [SEC61A], 131222809 [SEC61B], 131253307 [SEC61B], 131217615 [SEC61B], 131239452 [SEC61G], 131246741 [SEC61G]).
  131240055 [UBXN1_4] group (131240055 [UBXN1_4], 131246840 [UBXN1_4], 131227042 [UBXN6], 131237686 [NSFL1C], 131234350 [NSFL1C]) binds 131235728 [VCP] group (131235728 [VCP], 131237886 [VCP], 131230880 [VCP], 131231080 [VCP], 131231707 [VCP]).
  131230656 [NPLOC4] binds 131235728 [VCP] group and 131243415 [UFD1]/131243760 [UFD1].

[Genes]
  131252678: uncharacterized protein LOC131252678 [K10956]
  131243761: uncharacterized protein LOC131243761 [K10956]
  131217116: preprotein translocase subunit SCY1, chloroplastic [K10956]
  131222809: protein transport protein Sec61 subunit beta-like [K09481]
  131253307: protein transport protein Sec61 subunit beta [K09481]
  131217615: protein transport protein Sec61 subunit beta-like [K09481]
  131239452: protein transport protein Sec61 subunit gamma [K07342]
  131246741: protein transport protein Sec61 subunit gamma-1-like [K07342]
  131222549: uncharacterized protein LOC131222549 [K12275]
  131251203: dnaJ protein ERDJ2-like isoform X1 [K09540]
  131231913: dnaJ protein ERDJ2-like [K09540]
  131240351: dolichyl-diphosphooligosaccharide--protein glycosyltransferase subunit 1B isoform X1 [K12666]
  131243144: dolichyl-diphosphooligosaccharide--protein glycosyltransferase subunit 1A [K12666]
  131240400: dolichyl-diphosphooligosaccharide--protein glycosyltransferase subunit 2 [K12667]
  131242610: dolichyl-diphosphooligosaccharide--protein glycosyltransferase subunit DAD1 [K12668]
  131229881: dolichyl-diphosphooligosaccharide--protein glycosyltransferase 48 kDa subunit [K12670]
  131236837: dolichyl-diphosphooligosaccharide--protein glycosyltransferase subunit STT3B [K07151; EC 2.4.99.18]
  131257790: dolichyl-diphosphooligosaccharide--protein glycosyltransferase subunit STT3A [K07151; EC 2.4.99.18]
  131221387: probable dolichyl-diphosphooligosaccharide--protein glycosyltransferase subunit 3B [K19478]
  131218093: probable dolichyl-diphosphooligosaccharide--protein glycosyltransferase subunit 3B [K19478]
  131256676: uncharacterized protein LOC131256676 [K26501]
  131222794: uncharacterized protein LOC131222794 [K26502]
  131246860: mannosyl-oligosaccharide glucosidase GCS1 [K01228; EC 3.2.1.106]
  131220838: heat shock 70 kDa protein 17-like [K09486]
  131249434: heat shock 70 kDa protein 17-like [K09486]
  131226303: luminal-binding protein 5-like [K09490; EC 5.6.1.10]
  131226304: luminal-binding protein 5 [K09490; EC 5.6.1.10]
  131230864: dnaJ protein ERDJ3B [K09517]
  131243381: dnaJ protein P58IPK homolog B isoform X1 [K09523]
  131219500: heat shock protein 90-6, mitochondrial [K09487]
  131255678: heat shock protein 90-5, chloroplastic [K09487]
  131243515: endoplasmin homolog [K09487]
  131243516: endoplasmin homolog [K09487]
  131219521: probable glucan 1,3-alpha-glucosidase [K05546; EC 3.2.1.207]
  131251163: glucosidase 2 subunit beta-like isoform X1 [K08288]
  131227381: glucosidase 2 subunit beta-like [K08288]
  131246514: calnexin homolog [K08054]
  131246516: calnexin homolog [K08054]
  131225678: calreticulin-like isoform X1 [K08057]
  131240172: calreticulin-3-like isoform X1 [K08057]
  131231618: calreticulin-like isoform X1 [K08057]
  131246405: calreticulin-3-like [K08057]
  131256667: mannosyl-oligosaccharide 1,2-alpha-mannosidase MNS1-like isoform X1 [K01230; EC 3.2.1.113]
  131217261: mannosyl-oligosaccharide 1,2-alpha-mannosidase MNS1-like [K01230; EC 3.2.1.113]
  131246000: mannosyl-oligosaccharide 1,2-alpha-mannosidase MNS2-like [K01230; EC 3.2.1.113]
  131240843: mannosyl-oligosaccharide 1,2-alpha-mannosidase MNS3 [K23741; EC 3.2.1.209]
  131239150: SEC12-like protein 2 [K14003]
  131253381: SEC12-like protein 1 [K14003]
  131218509: SEC12-like protein 2 isoform X1 [K14003]
  131237660: GTP-binding protein SAR1A-like [K07953; EC 3.6.5.-]
  131226060: GTP-binding protein SAR1A [K07953; EC 3.6.5.-]
  131230668: GTP-binding protein SAR1A-like [K07953; EC 3.6.5.-]
  131243221: protein transport protein SEC13 homolog B-like [K14004]
  131247900: protein transport protein SEC13 homolog B-like [K14004]
  131247927: protein transport protein SEC13 homolog B-like [K14004]
  131251296: protein transport protein SEC31 homolog B isoform X1 [K14005]
  131227102: protein transport protein SEC31 homolog B-like isoform X1 [K14005]
  131248966: protein transport protein SEC23 G [K14006]
  131239651: protein transport protein SEC23 E-like [K14006]
  131232516: protein transport protein SEC23 C [K14006]
  131246802: protein transport protein SEC23 E-like isoform X1 [K14006]
  131248136: protein transport protein SEC24 A-like [K14007]
  131226251: protein transport protein SEC24 C-like isoform X1 [K14007]
  131241130: protein transport protein SEC24 A-like isoform X1 [K14007]
  131246643: protein transport protein SEC24 C-like [K14007]
  131253403: UDP-glucose:glycoprotein glucosyltransferase isoform X1 [K11718; EC 2.4.1.-]
  131258340: alpha-mannosidase I MNS5 isoform X1 [K10084]
  131232227: alpha-mannosidase I MNS4 [K10085]
  131237321: protein disulfide isomerase-like 5-2 [K09580; EC 5.3.4.1]
  131240328: protein disulfide isomerase-like 1-4 [K09580; EC 5.3.4.1]
  131256864: protein disulfide isomerase-like 1-6 isoform X1 [K09580; EC 5.3.4.1]
  131242678: protein disulfide-isomerase [K09580; EC 5.3.4.1]
  131245969: protein disulfide isomerase-like 1-4 isoform X1 [K09580; EC 5.3.4.1]
  131219600: protein disulfide isomerase-like 2-3 [K09584; EC 5.3.4.1]
  131225958: protein disulfide-isomerase like 2-1 [K09584; EC 5.3.4.1]
  131218917: endoplasmic reticulum oxidoreductin-1-like [K10950; EC 1.8.4.-]
  131223633: endoplasmic reticulum oxidoreductin-1-like [K10950; EC 1.8.4.-]
  131216858: protein OS-9 homolog [K10088]
  131243484: translocon-associated protein subunit alpha [K13249]
  131239374: uncharacterized protein LOC131239374 [K13250]
  131246665: uncharacterized protein LOC131246665 [K13250]
  131238808: uncharacterized protein LOC131238808 [K14009]
  131239544: uncharacterized protein LOC131239544 [K14009]
  131240752: uncharacterized protein LOC131240752 [K14009]
  131245669: uncharacterized protein LOC131245669 [K14009]
  131246848: uncharacterized protein LOC131246848 isoform X1 [K14009]
  131221328: derlin-2.2 [K13989]
  131258332: derlin-1 isoform X1 [K13989]
  131233751: derlin-1.2-like isoform X1 [K13989]
  131240055: plant UBX domain-containing protein 11 [K24348]
  131246840: uncharacterized protein LOC131246840 [K24348]
  131227042: plant UBX domain-containing protein 2 [K14011]
  131237686: plant UBX domain-containing protein 4-like [K14012]
  131234350: plant UBX domain-containing protein 4-like [K14012]
  131235728: cell division cycle protein 48 homolog isoform X1 [K13525]
  131237886: cell division cycle protein 48 homolog [K13525]
  131230880: cell division cycle protein 48 homolog [K13525]
  131231080: cell division cycle protein 48 homolog [K13525]
  131231707: cell division cycle protein 48 homolog [K13525]
  131230656: NPL4-like protein 2 [K14015]
  131243415: uncharacterized protein LOC131243415 isoform X1 [K14016]
  131243760: uncharacterized protein LOC131243760 isoform X1 [K14016]
  131235981: heat shock 70 kDa protein 6, chloroplastic-like [K03283]
  131236751: stromal 70 kDa heat shock-related protein, chloroplastic [K03283]
  131252929: heat shock cognate 70 kDa protein 2-like [K03283]
  131252936: heat shock cognate 70 kDa protein 2-like [K03283]
  131242806: heat shock 70 kDa protein 6, chloroplastic-like [K03283]
  131243664: heat shock cognate 70 kDa protein 2-like [K03283]
  131243682: heat shock cognate 70 kDa protein 2 [K03283]
  131217038: heat shock 70 kDa protein [K03283]
  131248238: chaperone protein dnaJ A6-like [K09503]
  131232231: dnaJ protein homolog [K09503]
  131232802: dnaJ protein homolog 2-like [K09503]
  131233697: dnaJ protein homolog [K09503]
  131224855: chaperone protein dnaJ 49 [K09518]
  131256164: chaperone protein dnaJ 49-like [K09518]
  131249129: heat shock protein 83 [K04079]
  131256084: heat shock protein 81-1 [K04079]
  131232929: heat shock protein 83-like [K04079]
  131239193: hsp70 nucleotide exchange factor FES1-like [K09562]
  131243774: hsp70 nucleotide exchange factor fes1-like isoform X1 [K09562]
  131246464: uncharacterized protein LOC131246464 isoform X1 [K09562]
  131236658: 22.0 kDa class IV heat shock protein-like [K13993]
  131248634: small heat shock protein, chloroplastic [K13993]
  131249828: 18.8 kDa class II heat shock protein-like [K13993]
  131223147: uncharacterized protein LOC131223147 [K13993]
  131251795: 17.4 kDa class III heat shock protein [K13993]
  131240007: 15.4 kDa class V heat shock protein [K13993]
  131227599: 15.7 kDa heat shock protein, peroxisomal [K13993]
  131242323: small heat shock protein, chloroplastic isoform X1 [K13993]
  131242499: 17.1 kDa class II heat shock protein-like [K13993]
  131242714: 22.7 kDa class IV heat shock protein-like [K13993]
  131243867: class I heat shock protein-like [K13993]
  131243868: 17.8 kDa class I heat shock protein-like [K13993]
  131243869: 17.8 kDa class I heat shock protein-like [K13993]
  131243870: 18.1 kDa class I heat shock protein-like [K13993]
  131243871: 18.1 kDa class I heat shock protein-like [K13993]
  131243873: 17.8 kDa class I heat shock protein-like [K13993]
  131243878: 17.5 kDa class I heat shock protein-like [K13993]
  131243879: 17.4 kDa class I heat shock protein-like [K13993]
  131243881: 17.8 kDa class I heat shock protein-like [K13993]
  131243883: 17.8 kDa class I heat shock protein-like [K13993]
  131243886: 17.8 kDa class I heat shock protein-like [K13993]
  131243890: 17.8 kDa class I heat shock protein-like [K13993]
  131244301: 18.1 kDa class I heat shock protein-like [K13993]
  131233262: 17.3 kDa class II heat shock protein-like [K13993]
  131245406: 17.8 kDa class I heat shock protein-like [K13993]
  131245407: 17.8 kDa class I heat shock protein-like [K13993]
  131245412: 16.9 kDa class I heat shock protein 2-like [K13993]
  131233436: 17.3 kDa class II heat shock protein-like [K13993]
  131234025: 17.3 kDa class II heat shock protein-like [K13993]
  131234027: 17.3 kDa class II heat shock protein-like [K13993]
  131246228: small heat shock protein, chloroplastic-like [K13993]
  131221280: OVARIAN TUMOR DOMAIN-containing deubiquitinating enzyme 2 [K13719; EC 3.1.2.-]
  131218555: uncharacterized protein LOC131218555 [K14018]
  131251308: ubiquitin receptor RAD23c-like isoform X1 [K10839]
  131256890: ubiquitin receptor RAD23b-like isoform X1 [K10839]
  131237036: ubiquitin domain-containing protein DSK2b-like isoform X1 [K04523]
  131243302: ubiquitin domain-containing protein DSK2b-like isoform X1 [K04523]
  131221162: peptide-N(4)-(N-acetyl-beta- glucosaminyl)asparagine amidase isoform X1 [K01456; EC 3.5.1.52]
  131252653: ataxin-3 homolog [K11863; EC 3.4.22.-]
  131229157: probable ubiquitin conjugation factor E4 isoform X1 [K10597; EC 2.3.2.27]
  131223032: eukaryotic translation initiation factor 2 subunit alpha homolog [K03237]
  131257477: eukaryotic translation initiation factor 2 subunit alpha homolog [K03237]
  131256775: subtilisin-like protease SBT6.1 isoform X1 [K08653; EC 3.4.21.112]
  131245547: membrane-bound transcription factor site-2 protease homolog isoform X1 [K07765; EC 3.4.24.85]
  131236993: serine/threonine-protein kinase/endoribonuclease IRE1a-like isoform X1 [K08852; EC 2.7.11.1, 3.1.26.-]
  131229296: probable E3 ubiquitin ligase SUD1 [K10661; EC 2.3.2.27]
  131230253: ubiquitin-conjugating enzyme E2 32 [K10578; EC 2.3.2.23]
  131251811: ubiquitin-conjugating enzyme E2 34-like isoform X1 [K04554; EC 2.3.2.23]
  131228167: ubiquitin-conjugating enzyme E2 34-like [K04554; EC 2.3.2.23]
  131252950: ubiquitin-conjugating enzyme E2 7 [K10575; EC 2.3.2.23]
  131243662: ubiquitin-conjugating enzyme E2 7-like [K10575; EC 2.3.2.23]
  131247966: ERAD-associated E3 ubiquitin-protein ligase HRD1B-like isoform X1 [K10601; EC 2.3.2.27]
  131233055: ERAD-associated E3 ubiquitin-protein ligase HRD1B-like isoform X1 [K10601; EC 2.3.2.27]
  131226297: E3 ubiquitin-protein ligase RMA3-like [K10666; EC 2.3.2.27]
  131226982: E3 ubiquitin-protein ligase RMA1-like [K10666; EC 2.3.2.27]
  131228718: uncharacterized protein LOC131228718 [K10666; EC 2.3.2.27]
  131231006: E3 ubiquitin-protein ligase RMA1H1-like [K10666; EC 2.3.2.27]
  131233679: uncharacterized protein LOC131233679 [K10666; EC 2.3.2.27]
  131228002: ERAD-associated E3 ubiquitin-protein ligase component HRD3A isoform X1 [K14026]
  131233895: E3 ubiquitin protein ligase RIN2 isoform X1 [K10636; EC 2.3.2.36]
  131242702: E3 ubiquitin-protein ligase CHIP [K09561; EC 2.3.2.27]
  131223899: ubiquitin-conjugating enzyme E2-17 kDa isoform X1 [K06689; EC 2.3.2.23]
  131256048: ubiquitin-conjugating enzyme E2 28-like [K06689; EC 2.3.2.23]
  131257733: ubiquitin-conjugating enzyme E2 5A-like [K06689; EC 2.3.2.23]
  131257750: ubiquitin-conjugating enzyme E2 28-like isoform X1 [K06689; EC 2.3.2.23]
  131241293: ubiquitin-conjugating enzyme E2-17 kDa [K06689; EC 2.3.2.23]
  131243530: ubiquitin-conjugating enzyme E2 28-like [K06689; EC 2.3.2.23]
  131251730: RING-box protein 1a isoform X1 [K03868; EC 2.3.2.32]
  131227046: RING-box protein 1a-like [K03868; EC 2.3.2.32]
  131225235: cullin-1 isoform X1 [K03347]
  131231578: cullin-1-like [K03347]
  131231640: cullin-1-like [K03347]
  131231645: cullin-1-like [K03347]
  131231872: cullin-1-like [K03347]
  131219283: SKP1-like protein 1A [K03094]
  131219284: SKP1-like protein 1A [K03094]
  131219286: SKP1-like protein 1A [K03094]
  131219472: SKP1-like protein 1B [K03094]
  131219474: SKP1-like protein 1A [K03094]
  131249970: SKP1-like protein 1A [K03094]
  131251949: SKP1-like protein 1A [K03094]
  131228203: SKP1-like protein 11 [K03094]
  131257822: SKP1-like protein 1A [K03094]
  131228938: SKP1-like protein 1A [K03094]
  131243535: SKP1-like protein 1A [K03094]
  131218468: SKP1-like protein 1A [K03094]

This pathway is Protein processing in endoplasmic reticulum - Magnolia sinica.
KEGG pathway msin04141
Class: Genetic Information Processing > Folding, sorting and degradation
